MapMan bin: Protein biosynthesis > organelle machinery > plastidial ribosome > large ribosomal subunit proteome > component psPSRP5
Species: Sorghum bicolor
Database: MapMan bin assignment (PLAZA 5.0)
Identifier: 17.7.2.1.32
Parent bin: Protein biosynthesis > organelle machinery > plastidial ribosome > large ribosomal subunit proteome

Genes assigned to this bin (2):
- LOC8084491 (50S ribosomal protein 5, chloroplastic)
- LOC8074547 (50S ribosomal protein 5, chloroplastic)
